# Phosphotransferase system (PTS) - Actinomadura parvosata subsp. kistnae
KEGG pathway noa02060
Organism: Actinomadura parvosata subsp. kistnae (Prokaryotes > Bacteria > Actinomycetota > Nonomuraea)
Genes are placed on KEGG's reference pathway by orthology. The organism may not use every step.
Only part of this genome's gene assignments is listed here.
Class: Environmental Information Processing > Membrane transport

The phosphoenolpyruvate (PEP)-dependent phosphotransferase system (PTS) is a major mechanism used by bacteria for uptake of carbohydrates, particularly hexoses, hexitols, and disaccharides, where the source of energy is from PEP. The PTS consists of two general components, enzyme I (EI) and histidine phosphocarrier protein (HPr), and of membrane-bound sugar specific permeases (enzymes II). Each enzyme II (EII) complex consists of one or two hydrophobic integral membrane domains (domains C and D) and two hydrophilic domains (domains A and B). EII complexes may exist as distinct proteins or as a single multidomain protein. The PTS catalyzes the uptake of carbohydrates and their conversion into their respective phosphoesters during transport. There are four successive phosphoryl transfers in the PTS. Initial autophosphorylation of EI, using PEP as a substrate, is followed by transfer of the phosphoryl group from EI to HPr. EIIA catalyzes the self-phosphoryl transfer from HPr after which the phosphoryl group is transferred to histidine or cysteine residues of EIIB. The sugar is transported through the membrane-bound EIIC and is phosphorylated by the appropriate sugar-specific EIIB.

Interactions and regulation (reference wiring, genes placed by orthology)
Key: -> activation, -| inhibition, => induced expression, =| repressed expression, --- binding, -+- dissociation, ..> indirect effect, -/- lost interaction, ... state change.
BKM31_24355 [fruK] is linked to beta-D-Fructose 1,6-bisphosphate (relation type not given)
N-Acetyl-D-glucosamine is linked to BKM31_38565 [nagE]/BKM31_38570 [nagE] (relation type not given)
BKM31_38565 [nagE]/BKM31_38570 [nagE] is linked to N-Acetyl-D-glucosamine 6-phosphate (relation type not given)
Mannitol is linked to BKM31_24370 [cmtB]/BKM31_24360 [mtlA] (relation type not given)
BKM31_24370 [cmtB]/BKM31_24360 [mtlA] is linked to D-Mannitol 1-phosphate (relation type not given)

Genes
BKM31_24355: 1-phosphofructokinase [K00882; EC 2.7.1.56]
BKM31_24370: PTS sugar transporter subunit IIA [K02798; EC 2.7.1.197]
BKM31_24360: PTS mannitol transporter subunit IIBC [K02800; EC 2.7.1.197]
BKM31_38565: PTS sugar transporter subunit IIA [K02804; EC 2.7.1.193]
BKM31_38570: PTS sugar transporter subunit IIA [K02804; EC 2.7.1.193]
BKM31_24385: phosphoenolpyruvate--protein phosphotransferase [K08483; EC 2.7.3.9]
BKM31_38535: phosphoenolpyruvate--protein phosphotransferase [K08483; EC 2.7.3.9]
